EMBL GEMs Phormidesmis priestleyi ULC007: Glycolysis / Gluconeogenesis
Organism: Phormidesmis priestleyi ULC007
24 reactions and 34 genes.
The model file names no subsystems; reactions are grouped by the subsystem or pathway that their identifiers have in BiGG, VMH, KEGG or MetaCyc, so a group may be only a fragment of its pathway.

reaction | equation | compartment | EC | gene rule | PMID
ALCD2y: Alcohol dehydrogenase (ethanol, NADP) | Ethanol + NADP+ ⇌ Acetaldehyde + H+ + NADPH | cytosol | 1.1.1.1, 1.1.1.184, 1.1.1.2 | WP_073069390.1 | -
ENO: Enolase | D-Glycerate 2-phosphate ⇌ H2O + Phosphoenolpyruvate | cytosol | 4.2.1.11 | WP_073069077.1 | -
PYK: Pyruvate kinase | ADP + H+ + Phosphoenolpyruvate → ATP + Pyruvate | cytosol | 2.7.1.40 | WP_073074465.1 | -
PDH: Pyruvate dehydrogenase | CoA + NAD+ + Pyruvate → Acetyl-CoA + CO2 + NADH | cytosol | 2.3.1.12 | WP_073070110.1 and WP_073071724.1 and WP_073074840.1 | -
POR_syn: Pyruvate-ferredoxin oxidoreductase | CoA + Pyruvate + 2 Oxidized ferredoxin → Acetyl-CoA + CO2 + H+ + 2 Reduced ferredoxin | cytosol | 1.2.7.1, 1.2.7.11 | WP_083582847.1 | -
PPS: Phosphoenolpyruvate synthase | ATP + H2O + Pyruvate → AMP + 2 H+ + Phosphoenolpyruvate + Phosphate | cytosol | 2.7.9.2 | WP_073068875.1 or WP_073070094.1 or WP_073074404.1 | -
G1PPpp: Glucose-1-phosphatase | D-Glucose 1-phosphate + H2O → D-Glucose + Phosphate | periplasm | 3.1.3.10 | WP_073070673.1 | -
G6PI3: Glucose 6 phosphate isomerase | Beta D glucose 6 phosphate ⇌ D-Fructose 6-phosphate | cytosol | 5.3.1.9 | WP_073074507.1 | -
F6PA: Fructose 6-phosphate aldolase | D-Fructose 6-phosphate ⇌ Dihydroxyacetone + Glyceraldehyde 3-phosphate | cytosol | 4.1.2 | - | -
FBA: Fructose-bisphosphate aldolase | D-Fructose 1,6-bisphosphate ⇌ Dihydroxyacetone phosphate + Glyceraldehyde 3-phosphate | cytosol | 4.1.2.13 | WP_073069669.1 or WP_073073332.1 or WP_073073585.1 | -
TPI: Triose-phosphate isomerase | Dihydroxyacetone phosphate ⇌ Glyceraldehyde 3-phosphate | cytosol | 5.3.1.1 | WP_073074684.1 | -
GAPD: Glyceraldehyde-3-phosphate dehydrogenase | Glyceraldehyde 3-phosphate + NAD+ + Phosphate ⇌ 3-Phospho-D-glyceroyl phosphate + H+ + NADH | cytosol | 1.2.1.59 | WP_073071045.1 or WP_073073903.1 | -
GAPDi_nadp: Glyceraldehyde-3-phosphate dehydrogenase (NAD(P)+) (phosphorylating) | 3-Phospho-D-glyceroyl phosphate + H+ + NADPH → Glyceraldehyde 3-phosphate + NADP+ + Phosphate | cytosol | 1.2.1.59 | WP_073071620.1 or WP_073073903.1 | -
PGK: Phosphoglycerate kinase | 3-Phospho-D-glycerate + ATP ⇌ 3-Phospho-D-glyceroyl phosphate + ADP | cytosol | 2.7.2.3 | WP_073071325.1 | -
PFK: Phosphofructokinase | ATP + D-Fructose 6-phosphate → ADP + D-Fructose 1,6-bisphosphate + H+ | cytosol | 2.7.1.11 | WP_073070486.1 | -
FBP: Fructose-bisphosphatase | D-Fructose 1,6-bisphosphate + H2O → D-Fructose 6-phosphate + Phosphate | cytosol | 3.1.3.11 | WP_073070481.1 or WP_073073753.1 | -
PGI: Glucose-6-phosphate isomerase | D-Glucose 6-phosphate ⇌ D-Fructose 6-phosphate | cytosol | 5.3.1.9 | WP_073074507.1 | -
HEX1: Hexokinase (D-glucose:ATP) | ATP + D-Glucose → ADP + D-Glucose 6-phosphate + H+ | cytosol | 2.7.1.2 | WP_073069789.1 or WP_073075104.1 | -
PGM: Phosphoglycerate mutase | D-Glycerate 2-phosphate ⇌ 3-Phospho-D-glycerate | cytosol | 5.4.2.12 | WP_073069359.1 or WP_073069653.1 or WP_073069946.1 or WP_073070234.1 | -
GLBRAN2: 1,4-alpha-glucan branching enzyme (glycogen -> bglycogen) | Glycogen → Branching glycogen | cytosol | 2.4.1.18 | WP_073073485.1 | -
GLCP2: Glycogen phosphorylase | Branching glycogen + Phosphate → D-Glucose 1-phosphate | cytosol | 2.4.1.1 | WP_073075050.1 | -
GLGC: Glucose-1-phosphate adenylyltransferase | ATP + D-Glucose 1-phosphate + H+ → ADPglucose + Diphosphate | cytosol | 2.7.7.27 | WP_073070673.1 | -
GLCS1: Glycogen synthase (ADPGlc) | ADPglucose → ADP + Glycogen + H+ | cytosol | 2.4.1.21 | WP_073070268.1 or WP_073075094.1 | -
GLCP: Glycogen phosphorylase | Glycogen + Phosphate → D-Glucose 1-phosphate | cytosol | - | WP_073073485.1 or WP_073074578.1 or WP_073075050.1 | -